Organism: Arabidopsis thaliana
Source: MapMan bin assignment (PLAZA 5.0)

Genes assigned to this bin (2):
- AT5G67510 (Translation protein SH3-like family protein)
- AT3G49910 (Translation protein SH3-like family protein)

MapMan bin: Protein biosynthesis > ribosome biogenesis > large ribosomal subunit (LSU) > LSU proteome > component RPL26
Identifier: 17.1.2.1.26
Parent bin: Protein biosynthesis > ribosome biogenesis > large ribosomal subunit (LSU) > LSU proteome
